L-histidine degradation into L-glutamate in Porphyromonas gingivalis ATCC 33277

Class: Amino-acid degradation. Proteins placed by automatic annotation (unreviewed entries).

Sub-pathway: N-formimidoyl-L-glutamate from L-histidine
Step 1 of 3: histidine ammonia-lyase (EC 4.3.1.3). Genes: PGN_1638 (B2RLB2)
  L-histidine = trans-urocanate + NH4(+) [RHEA:21232]
Step 2 of 3: urocanate hydratase (EC 4.2.1.49). Genes: PGN_1800 (B2RLS4)
  4-imidazolone-5-propanoate = trans-urocanate + H2O [RHEA:13101]

Not placed at a step:
Other members. Genes: PGN_1633 (B2RLA7)
